Organism: Neisseria macacae ATCC 33926
Category: Metabolic
Propagated by homology from PW000909

## Summary
The biosynthesis of phosphoribosyl pyrophosphate begins as a product of the pentose phosphate and D-ribose 5-phosphate interaction. When catalyzed with a phosphopentomutase, the product is a ribose 1-phosphate. Ribose 1-phosphate can interact spontaneously with ATP resulting in a release of hydrogen ion, ADP and a ribose 1,5-biphosphate. Ribose 1,5-biphosphate is then phosphorylated through a ribose 1,5-bisphosphokinase resulting in the release of ADP and phosphoribosyl pyrophosphate. Phosphoribosyl pyrophosphate will then participate in the purine nucleotides de novo biosynthesis pathway. Alternatively pentose phosphate and D-ribose 5-phosphate's interaction can be phosphorylated through an ATP driven ribose-phosphate diphosphokinase resulting in a release of a hydrogen ion, an AMP and a phosphoribosyl pyrophosphate which will again participate in the purine nucleotides de novo biosynthesis pathway.

## Proteins
Ribose-phosphate pyrophosphokinase; Guanylate kinase

## Genes in the diagram
prs, HMPREF9418_0357, gmk

## Compounds and other labels in the diagram
Adenosine diphosphate; Adenosine monophosphate; Adenosine triphosphate; D-Ribose 5-phosphate; Hydrogen Ion; Magnesium; Phosphate; Phosphoribosyl pyrophosphate; Protein; Ribose 1,5-bisphosphate; Ribose 1-phosphate

## Reactions among these elements
1. D-Ribose 5-phosphate + Adenosine triphosphate => Adenosine monophosphate + Hydrogen Ion + Phosphoribosyl pyrophosphate; enzyme: ribose-phosphate pyrophosphokinase

Pathway: PRPP Biosynthesis (PW454165)